One subsystem of EMBL GEMs Streptococcus himalayensis HTS2, a genome-scale metabolic model of Streptococcus himalayensis HTS2: 5 reactions and 1 gene.
The model file names no subsystems; reactions are grouped by the subsystem or pathway that their identifiers have in BiGG, VMH, KEGG or MetaCyc, so a group may be only a fragment of its pathway.

reaction | equation | compartment | EC | gene rule | PMID
Benzoylsuccinyl-CoA thiolase | CoA + 4 H+ + O-Succinylbenzoyl-CoA <-> Succinyl-CoA + Benzoyl-CoA | cytosol | - | - | -
Benzaldehyde dehydrogenase | H2O + NAD+ + Benzaldehyde -> 2 H+ + NADH + Benzoate | cytosol | 1.2.1.29 | WP_068991593.1 | -
VNDH 2 | H2O + NAD+ + 4-Hydroxybenzaldehyde -> 4-Hydroxybenzoate + 2 H+ + NADH | cytosol | 1.2.1.64 | WP_068991593.1 | -
4-hydroxybenzoate--coenzyme A ligase | 4-Hydroxybenzoate + ATP + CoA -> AMP + Diphosphate + 4 hydroxybenoyl CoA | cytosol | 6.2.1.27 | - | -
4-hydroxybenzoylCoA reducatse | 6 H+ + 4 hydroxybenoyl CoA + Ferredoxin (reduced form 4:2) -> H2O + Benzoyl-CoA + Ferredoxin (oxidized form 4:2) | cytosol | - | - | -

Subsystem: Aromatic Compound degradation